EMBL GEMs Halanaerobium saccharolyticum subsp saccharolyticum DSM 6643 type strain DSM 6643: Cofactor and Prosthetic Group Biosynthesis
Organism: Halanaerobium saccharolyticum subsp saccharolyticum DSM 6643 type strain DSM 6643
84 reactions and 63 genes.
The model file names no subsystems; reactions are grouped by the subsystem or pathway that their identifiers have in BiGG, VMH, KEGG or MetaCyc, so a group may be only a fragment of its pathway.

1. 4-aminobenzoate synthase (ADCL), EC 4.1.3.38
   4-amino-4-deoxychorismate → 4-Aminobenzoate + H+ + Pyruvate  (cytosol)
   Genes: WP_005488749.1

2. Dihydropteroate synthase (DHPS2), EC 2.5.1.15
   4-Aminobenzoate + 6-hydroxymethyl-dihydropterin pyrophosphate → Dihydropteroate + Diphosphate  (cytosol)
   Genes: WP_005487667.1

3. Dihydrofolate synthase (DHFS), EC 6.3.2.17
   ATP + Dihydropteroate + L-Glutamate → ADP + 7,8-Dihydrofolate + H+ + Phosphate  (cytosol)
   Genes: WP_005487805.1

4. Dihydrofolate reductase (DHFR), EC 1.5.1.3
   7,8-Dihydrofolate + H+ + NADPH ⇌ NADP+ + 5,6,7,8-Tetrahydrofolate  (cytosol)
   Genes: WP_005488479.1

5. 1-deoxy-D-xylulose 5-phosphate synthase (DXPS), EC 2.2.1.7
   Glyceraldehyde 3-phosphate + H+ + Pyruvate → CO2 + 1-deoxy-D-xylulose 5-phosphate  (cytosol)
   Genes: WP_005488666.1

6. 1-deoxy-D-xylulose reductoisomerase (DXPRIi), EC 1.1.1.267
   1-deoxy-D-xylulose 5-phosphate + H+ + NADPH → 2-C-methyl-D-erythritol 4-phosphate + NADP+  (cytosol)
   Genes: WP_005488593.1

7. 2-C-methyl-D-erythritol 4-phosphate cytidylyltransferase (MEPCT), EC 2.7.7.60
   2-C-methyl-D-erythritol 4-phosphate + CTP + H+ → 4-(cytidine 5'-diphospho)-2-C-methyl-D-erythritol + Diphosphate  (cytosol)
   Genes: WP_005488932.1

8. 4-(cytidine 5'-diphospho)-2-C-methyl-D-erythritol kinase (CDPMEK), EC 2.7.1.148
   4-(cytidine 5'-diphospho)-2-C-methyl-D-erythritol + ATP → 2-phospho-4-(cytidine 5'-diphospho)-2-C-methyl-D-erythritol + ADP + H+  (cytosol)
   Genes: WP_005489628.1

9. 2-C-methyl-D-erythritol 2,4-cyclodiphosphate synthase (MECDPS), EC 4.6.1.12
   2-phospho-4-(cytidine 5'-diphospho)-2-C-methyl-D-erythritol → 2-C-methyl-D-erythritol 2,4-cyclodiphosphate + CMP  (cytosol)
   Genes: WP_005488933.1

10. 2C-methyl-D-erythritol 2,4 cyclodiphosphate dehydratase (MECDPDH2)
   2-C-methyl-D-erythritol 2,4-cyclodiphosphate + NADH → 1-hydroxy-2-methyl-2-(E)-butenyl 4-diphosphate + H2O + NAD+  (cytosol)
   Genes: WP_005488590.1

11. 1-hydroxy-2-methyl-2-(E)-butenyl 4-diphosphate reductase (dmpp) (DMPPS), EC 1.17.1.2
   H+ + 1-hydroxy-2-methyl-2-(E)-butenyl 4-diphosphate + NADH → Dimethylallyl diphosphate + H2O + NAD+  (cytosol)
   Genes: WP_005488819.1

12. Dimethylallyltranstransferase (DMATT), EC 2.5.1.1
   Dimethylallyl diphosphate + Isopentenyl diphosphate → Geranyl diphosphate + Diphosphate  (cytosol)
   Genes: WP_005488668.1

13. Geranyltranstransferase (GRTT), EC 2.5.1.10
   Geranyl diphosphate + Isopentenyl diphosphate → Farnesyl diphosphate + Diphosphate  (cytosol)
   Genes: WP_005488668.1

14. Octaprenyl pyrophosphate synthase (OCTDPS), EC 2.5.1.90
   Farnesyl diphosphate + 5 Isopentenyl diphosphate → All-trans-Octaprenyl diphosphate + 5 Diphosphate  (cytosol)

15. 1,4-dihydroxy-2-naphthoate octaprenyltransferase (DHNAOT)
   1,4-Dihydroxy-2-naphthoate + All-trans-Octaprenyl diphosphate → 2-Demethylmenaquinone 8 + CO2 + H+ + Diphosphate  (cytosol)
   Genes: WP_005488840.1

16. S-adenosylmethione:2-demethylmenaquinone methyltransferase (AMMQT8_2)
   2-Demethylmenaquinone 8 + S-Adenosyl-L-methionine → S-Adenosyl-L-homocysteine + H+ + Menaquinone 8  (cytosol)
   Genes: WP_005487623.1 or WP_005490127.1

17. Undecaprenyl diphosphate synthase (UDCPDPS), EC 2.5.1, 2.5.1.31, 2.5.1.
   Farnesyl diphosphate + 8 Isopentenyl diphosphate → 8 Diphosphate + Undecaprenyl diphosphate  (cytosol)
   Genes: WP_005488598.1

18. 1-hydroxy-2-methyl-2-(E)-butenyl 4-diphosphate reductase (ipdp) (IPDPS), EC 1.17.1.2
   H+ + 1-hydroxy-2-methyl-2-(E)-butenyl 4-diphosphate + NADH → H2O + Isopentenyl diphosphate + NAD+  (cytosol)
   Genes: WP_005488819.1

19. Pyridoxine 5'-phosphate synthase (PDX5PS)
   1-deoxy-D-xylulose 5-phosphate + NAD+ + O-Phospho-4-hydroxy-L-threonine → CO2 + H+ + 2 H2O + NADH + Pyridoxine 5'-phosphate + Phosphate  (cytosol)
   Genes: WP_005488274.1

20. Pyridoxine 5'-phosphate oxidase (PDX5POi), EC 1.4.3.5
   O2 + Pyridoxine 5'-phosphate → Hydrogen peroxide + Pyridoxal 5'-phosphate  (cytosol)
   Genes: WP_005487063.1

21. Alanine transaminase (ALATA_L2)
   L-Alanine + Pyridoxal 5'-phosphate → Pyridoxamine 5'-phosphate + Pyruvate  (cytosol)

22. Hypothetical enyme (HYPOE), EC 3.1.3.74
   H2O + Pyridoxamine 5'-phosphate → Phosphate + Pyridoxamine  (cytosol)
   Genes: WP_005489410.1

23. Pyridoxamine kinase (PYDAMK), EC 2.7.1.35
   ATP + Pyridoxamine → ADP + H+ + Pyridoxamine 5'-phosphate  (cytosol)

24. Pyridoxamine 5'-phosphate oxidase (PYAM5PO), EC 1.4.3.5
   H2O + O2 + Pyridoxamine 5'-phosphate → Hydrogen peroxide + Ammonium + Pyridoxal 5'-phosphate  (cytosol)
   Genes: WP_005487063.1

25. Pyridoxal 5-phosphate phosphatase (PYDXPP), EC 3.1.3.74
   H2O + Pyridoxal 5'-phosphate → Phosphate + Pyridoxal  (cytosol)
   Genes: WP_005489410.1 or WP_005489820.1

26. Pyridoxal kinase (PYDXK), EC 2.7.1.35
   ATP + Pyridoxal → ADP + H+ + Pyridoxal 5'-phosphate  (cytosol)

27. Pyridoxine 5-phosphate phosphatase (PDXPP), EC 3.1.3.74
   H2O + Pyridoxine 5'-phosphate → Phosphate + Pyridoxine  (cytosol)
   Genes: WP_005489410.1 or WP_005489820.1

28. Thiazole phosphate synthesis (THZPSN)
   ATP + L-Cysteine + 1-deoxy-D-xylulose 5-phosphate + L-Tyrosine → 4-Methyl-5-(2-phosphoethyl)-thiazole + L-Alanine + AMP + CO2 + H+ + H2O + Diphosphate + 4-Hydroxy-benzyl alcohol  (cytosol)
   Genes: WP_005489970.1 or (WP_005489582.1 and WP_005489951.1)

29. Thiamine-phosphate diphosphorylase (TMPPP), EC 2.5.1.3
   2-Methyl-4-amino-5-hydroxymethylpyrimidine diphosphate + 4-Methyl-5-(2-phosphoethyl)-thiazole + H+ → Diphosphate + Thiamin monophosphate  (cytosol)
   Genes: WP_005489958.1 or WP_005489959.1

30. Thiamine-phosphate kinase (TMPK), EC 2.7.4.16
   ATP + Thiamin monophosphate → ADP + Thiamine diphosphate  (cytosol)

31. 4-amino-2-methyl-5-phosphomethylpyrimidine synthetase (AMPMS2)
   5-amino-1-(5-phospho-D-ribosyl)imidazole + H2O + NAD+ → 4-Amino-2-methyl-5-phosphomethylpyrimidine + 2 Formate + 3 H+ + NADH  (cytosol)
   Genes: WP_005489961.1

32. Phosphomethylpyrimidine kinase (PMPK), EC 2.7.4.7
   4-Amino-2-methyl-5-phosphomethylpyrimidine + ATP → 2-Methyl-4-amino-5-hydroxymethylpyrimidine diphosphate + ADP  (cytosol)
   Genes: WP_005489959.1

33. Biotin synthase (ala-L producing) (BTS2)
   L-Cysteine + Dethiobiotin → L-Alanine + Biotin + 2 H+  (cytosol)

34. Biotin synthase (BTS3r), EC 2.8.1.6
   Dethiobiotin + 2 Sulfur ⇌ Biotin + Hydrogen sulfide  (cytosol)
   Genes: WP_005489968.1

35. Cyclic pyranopterin monophosphate synthase (CPMPS), EC 4.1.99.18
   GTP + H2O → Cyclic pyranopterin monophosphate + Diphosphate  (cytosol)
   Genes: WP_005487788.1 and WP_005487789.1

36. Molybdopterin synthase (MPTS)
   Cyclic pyranopterin monophosphate + Cu2+ + 2 MoaD Protein with thiocarboxylate → 5 H+ + 2 MoaD Protein with carboxylate + Molybdopterin  (cytosol)

37. Molybdopterin synthase sulfurylase (MPTSS)
   ATP + H+ + MoaD Protein with carboxylate → MoaD Protein with bound AMP + Diphosphate  (cytosol)

38. MoaD sulfuration (nadh, assumed) (MOADSUx)
   IscS with bound sulfur + MoaD Protein with bound AMP + NADH → AMP + IscS sulfur acceptor protein + MoaD Protein with thiocarboxylate + NAD+  (cytosol)

39. ISC Cysteine desulfuration (ICYSDS)
   L-Cysteine + IscS sulfur acceptor protein → L-Alanine + IscS with bound sulfur  (cytosol)
   Genes: WP_005487536.1 or WP_005489653.1

40. Molybdopterin adenylyltransferase (MPTAT), EC 2.7.7.75
   ATP + H+ + Molybdopterin → Adenylated molybdopterin + Diphosphate  (cytosol)
   Genes: WP_005487790.1

41. Bis-molybdenum cofactor synthase (BMOCOS)
   Molybdenum cofactor + Adenylated molybdopterin → AMP + Bis-molybdenum cofactor + Cu2+  (cytosol)
   Genes: WP_005487786.1

42. Bis-molybdopterin guanine dinucleotide synthase (single GDP) (BMOGDS1)
   Bis-molybdenum cofactor + GTP + H+ → Bis-molybdopterin mono-guanine dinucleotide + Diphosphate  (cytosol)
   Genes: WP_005487778.1

43. Bis-molybdopterin guanine dinucleotide synthase (BMOGDS2)
   Bis-molybdopterin mono-guanine dinucleotide + GTP + H+ → Bis-molybdopterin guanine dinucleotide + Diphosphate  (cytosol)
   Genes: WP_005487778.1

44. Molybdenum cofactor synthase (MOCOS)
   2 H+ + Molybdate + Adenylated molybdopterin → AMP + Cu2+ + H2O + Molybdenum cofactor  (cytosol)
   Genes: WP_005487786.1

45. 3,4-Dihydroxy-2-butanone-4-phosphate synthase (DB4PS), EC 4.1.99.12
   D-Ribulose 5-phosphate → 3,4-dihydroxy-2-butanone 4-phosphate + Formate + H+  (cytosol)
   Genes: WP_005487866.1

46. Riboflavin synthase (RBFSa), EC 2.5.1.78
   4-(1-D-Ribitylamino)-5-aminouracil + 3,4-dihydroxy-2-butanone 4-phosphate → 6,7-Dimethyl-8-(1-D-ribityl)lumazine + 2 H2O + Phosphate  (cytosol)
   Genes: WP_005487867.1

47. Riboflavin synthase (RBFSb), EC 2.5.1.9
   2 6,7-Dimethyl-8-(1-D-ribityl)lumazine → 4-(1-D-Ribitylamino)-5-aminouracil + Riboflavin  (cytosol)

48. Riboflavin kinase (RBFK), EC 2.7.1.26
   ATP + Riboflavin → ADP + FMN + H+  (cytosol)
   Genes: WP_005488580.1 or WP_005490312.1

49. FMN adenylyltransferase (FMNAT), EC 2.7.7.2
   ATP + FMN + H+ → FAD + Diphosphate  (cytosol)
   Genes: WP_005488580.1

50. FMN reductase (FMNRx), EC 1.5.1.42
   FMN + H+ + NADH → Reduced FMN + NAD+  (cytosol)
   Genes: WP_005488381.1

51. Erythrose 4-phosphate dehydrogenase (E4PD), EC 1.2.1.72
   D-Erythrose 4-phosphate + H2O + NAD+ ⇌ 4-Phospho-D-erythronate + 2 H+ + NADH  (cytosol)
   Genes: WP_005489809.1

52. Erythronate 4-phosphate (4per) dehydrogenase (PERD), EC 1.1.1.290
   4-Phospho-D-erythronate + NAD+ ⇌ H+ + NADH + 2-Oxo-3-hydroxy-4-phosphobutanoate  (cytosol)

53. O-Phospho-4-hydroxy-L-threonine:2-oxoglutarate aminotransferase (OHPBAT), EC 2.6.1.52
   L-Glutamate + 2-Oxo-3-hydroxy-4-phosphobutanoate ⇌ 2-Oxoglutarate + O-Phospho-4-hydroxy-L-threonine  (cytosol)
   Genes: WP_005486941.1

54. 4-Hydroxy-L-threonine synthase (4HTHRS), EC 4.2.3.1
   H2O + O-Phospho-4-hydroxy-L-threonine → 4-Hydroxy-L-threonine + Phosphate  (cytosol)
   Genes: WP_005487875.1

55. 4-Hydroxy-L-threonine kinase (4HTHRK), EC 2.7.1
   4-Hydroxy-L-threonine + ATP → ADP + H+ + O-Phospho-4-hydroxy-L-threonine  (cytosol)

56. GDP diphosphokinase (GDPDPK), EC 2.7.6.5
   ATP + GDP → AMP + H+ + Guanosine 3',5'-bis(diphosphate)  (cytosol)
   Genes: WP_005489673.1

57. Guanosine-3',5'-bis(diphosphate) 3'-diphosphatase (PPGPPDP), EC 3.1.7.2
   H2O + Guanosine 3',5'-bis(diphosphate) → GDP + Diphosphate  (cytosol)
   Genes: WP_005489643.1 or WP_005490505.1

58. Glutathione oxidoreductase (GTHOr), EC 1.8.1.7
   Oxidized glutathione + H+ + NADPH ⇌ 2 Reduced glutathione + NADP+  (cytosol)

59. GTP cyclohydrolase I (GTPCI), EC 3.5.4.16
   GTP + H2O → 2-Amino-4-hydroxy-6-(erythro-1,2,3-trihydroxypropyl)dihydropteridine triphosphate + Formate + H+  (cytosol)
   Genes: WP_005487659.1

60. Dihydroneopterin triphosphate pyrophosphatase (DNTPPA), EC 3.6.1.67
   2-Amino-4-hydroxy-6-(erythro-1,2,3-trihydroxypropyl)dihydropteridine triphosphate + H2O → Dihydroneopterin monophosphate + H+ + Diphosphate  (cytosol)
   Genes: WP_005487463.1 or WP_005487467.1 or WP_005487934.1

61. Dihydroneopterin monophosphate dephosphorylase (DNMPPA), EC 3.6.1.-
   Dihydroneopterin monophosphate + H2O → Dihydroneopterin + Phosphate  (cytosol)
   Genes: WP_005487463.1 or WP_005487467.1 or WP_005487934.1

62. Dihydroneopterin aldolase reversible (DHNPA2r), EC 4.1.2.25
   Dihydroneopterin ⇌ 6-hydroxymethyl dihydropterin + Glycolaldehyde  (cytosol)

63. 6-hydroxymethyl-dihydropterin pyrophosphokinase (HPPK2), EC 2.7.6.3
   6-hydroxymethyl dihydropterin + ATP → 6-hydroxymethyl-dihydropterin pyrophosphate + AMP + H+  (cytosol)
   Genes: WP_005487669.1

64. GTP cyclohydrolase II (25drapp) (GTPCII2), EC 3.5.4.25
   GTP + 3 H2O → 2,5-Diamino-6-(ribosylamino)-4-(3H)-pyrimidinone 5'-phosphate + Formate + 2 H+ + Diphosphate  (cytosol)
   Genes: WP_005487866.1

65. Diaminohydroxyphosphoribosylaminopryrimidine deaminase (25drapp) (DHPPDA2), EC 3.5.4.26
   2,5-Diamino-6-(ribosylamino)-4-(3H)-pyrimidinone 5'-phosphate + H+ + H2O → 5-Amino-6-(5'-phosphoribosylamino)uracil + Ammonium  (cytosol)
   Genes: WP_005487862.1

66. 5-amino-6-(5-phosphoribosylamino)uracil reductase (APRAUR), EC 1.1.1.193
   5-Amino-6-(5'-phosphoribosylamino)uracil + H+ + NADPH → 5-Amino-6-(5'-phosphoribitylamino)uracil + NADP+  (cytosol)
   Genes: WP_005487862.1

67. Pyrimidine phosphatase (PMDPHT), EC 3.1.3.-
   5-Amino-6-(5'-phosphoribitylamino)uracil + H2O → 4-(1-D-Ribitylamino)-5-aminouracil + Phosphate  (cytosol)

68. GTP diphosphokinase (GTPDPK), EC 2.7.6.5
   ATP + GTP → AMP + Guanosine 3'-diphosphate 5'-triphosphate + H+  (cytosol)
   Genes: WP_005489673.1

69. Guanosine 3'-diphosphate 5'-triphosphate 3'-diphosphatase (GDPTPDP), EC 3.1.7.2
   Guanosine 3'-diphosphate 5'-triphosphate + H2O → GTP + Diphosphate  (cytosol)
   Genes: WP_005489643.1

70. Hydroxymethylpyrimidine kinase (ATP) (HMPK1), EC 2.7.1.49
   4-Amino-5-hydroxymethyl-2-methylpyrimidine + ATP → 4-Amino-2-methyl-5-phosphomethylpyrimidine + ADP + H+  (cytosol)
   Genes: WP_005489959.1

71. 3-methyl-2-oxobutanoate hydroxymethyltransferase (MOHMT), EC 2.1.2.11
   3-Methyl-2-oxobutanoate + H2O + 5,10-Methylenetetrahydrofolate → 2-Dehydropantoate + 5,6,7,8-Tetrahydrofolate  (cytosol)

72. 2-dehydropantoate 2-reductase (DPR), EC 1.1.1.169
   2-Dehydropantoate + H+ + NADPH → NADP+ + (R)-Pantoate  (cytosol)
   Genes: WP_005488710.1

73. Pantothenate synthase (PANTS), EC 6.3.2.1
   Beta-Alanine + ATP + (R)-Pantoate → AMP + H+ + (R)-Pantothenate + Diphosphate  (cytosol)

74. Pantothenate kinase (PNTK), EC 2.7.1.33
   ATP + (R)-Pantothenate → D-4'-Phosphopantothenate + ADP + H+  (cytosol)
   Genes: WP_005486986.1 or WP_005489748.1

75. Phosphopantothenate-cysteine ligase (PPNCL2), EC 6.3.2.5
   D-4'-Phosphopantothenate + CTP + L-Cysteine → N-((R)-4-Phosphopantothenoyl)-L-cysteine + CMP + H+ + Diphosphate  (cytosol)
   Genes: WP_005488869.1

76. Phosphopantothenoylcysteine decarboxylase (PPCDC), EC 4.1.1.36
   N-((R)-4-Phosphopantothenoyl)-L-cysteine + H+ → CO2 + Pantetheine 4'-phosphate  (cytosol)
   Genes: WP_005488869.1

77. Pantetheine-phosphate adenylyltransferase (PTPATi), EC 2.7.7.3
   ATP + H+ + Pantetheine 4'-phosphate → Dephospho-CoA + Diphosphate  (cytosol)
   Genes: WP_005488841.1

78. Dephospho-CoA kinase (DPCOAK), EC 2.7.1.24
   ATP + Dephospho-CoA → ADP + CoA + H+  (cytosol)
   Genes: WP_005487359.1

79. NAD diphosphatase (NADDP), EC 3.6.1.9
   H2O + NAD+ → AMP + 2 H+ + NMN  (cytosol)
   Genes: WP_005487157.1

80. Nicotinamide-nucleotide adenylyltransferase (NMNAT), EC 2.7.7.18
   ATP + H+ + NMN → NAD+ + Diphosphate  (cytosol)
   Genes: WP_005487569.1

81. NAD kinase (NADK), EC 2.7.1.23
   ATP + NAD+ → ADP + H+ + NADP+  (cytosol)
   Genes: WP_005488664.1

82. NAD synthase (nh3) (NADS1), EC 6.3.1.5
   ATP + Deamino-NAD+ + Ammonium → AMP + H+ + NAD+ + Diphosphate  (cytosol)
   Genes: WP_005487849.1 or WP_005490456.1

83. Nicotinamidase (NNAM), EC 3.5.1.19
   H2O + Nicotinamide → Nicotinate + Ammonium  (cytosol)
   Genes: WP_005488548.1

84. Naphthoate synthase (NPHS), EC 4.1.3.36
   O-Succinylbenzoyl-CoA → CoA + 1,4-Dihydroxy-2-naphthoate  (cytosol)